Gut microbiome atlas model msp_1830: genome-scale metabolic model of unclassified Muribaculaceae (metagenomic species pangenome msp_1830)
An automatically built model of a metagenomic species pangenome from the Human Gut Microbiome Atlas. It has no gene rules.

The model has 1510 reactions, 1440 metabolites and 0 genes. Metabolites by compartment: cytosol 1297, boundary 142, extracellularC 1.
The model file names no subsystems; reactions are grouped by the subsystem or pathway that their identifiers have in BiGG, VMH, KEGG or MetaCyc, so a group may be only a fragment of its pathway.

Subsystems (reactions, genes):
- Reactions with no subsystem: 482, 0
- Transport: 153, 0
- Exchange and demand reactions: 133, 0
- Purine metabolism: 62, 0
- Fatty acid biosynthesis: 46, 0
- Pyrimidine metabolism: 43, 0
- Glycine, serine and threonine metabolism: 22, 0
- Galactose metabolism: 22, 0
- Glycolysis / Gluconeogenesis: 19, 0
- Cysteine and methionine metabolism: 18, 0
- Aminoacyl-tRNA biosynthesis: 18, 0
- Porphyrin and chlorophyll metabolism: 17, 0
- Arginine and proline metabolism: 17, 0
- Terpenoid backbone biosynthesis: 17, 0
- Alanine, aspartate and glutamate metabolism: 16, 0
- Amino sugar and nucleotide sugar metabolism: 15, 0
- Starch and sucrose metabolism: 15, 0
- Nicotinate and nicotinamide metabolism: 14, 0
- One carbon pool by folate: 14, 0
- Folate biosynthesis: 13, 0
- Lysine biosynthesis: 13, 0
- Phenylalanine, tyrosine and tryptophan biosynthesis: 13, 0
- Pentose phosphate pathway: 13, 0
- Lipopolysaccharide biosynthesis: 12, 0
- Drug metabolism - other enzymes: 12, 0
- Pantothenate and CoA biosynthesis: 11, 0
- Pyruvate metabolism: 11, 0
- Riboflavin metabolism: 10, 0
- Ubiquinone and other terpenoid-quinone biosynthesis: 9, 0
- Glycerophospholipid metabolism: 9, 0
- Glycerolipid metabolism: 9, 0
- Fatty Acid Degradation: 9, 0
- Peptidoglycan biosynthesis: 9, 0
- Vitamin B6 metabolism: 8, 0
- Thiamine metabolism: 8, 0
- Valine, leucine and isoleucine degradation: 8, 0
- Streptomycin biosynthesis: 7, 0
- Fructose and mannose metabolism: 7, 0
- Glyoxylate and dicarboxylate metabolism: 6, 0
- Propanoate metabolism: 6, 0
- Histidine metabolism: 6, 0
- Butanoate metabolism: 6, 0
- Sphingolipid metabolism: 6, 0
- Citrate cycle (TCA cycle): 5, 0
- Biotin metabolism: 5, 0
- Cyanoamino acid metabolism: 5, 0
- Nitrogen metabolism: 4, 0
- Pentose and glucuronate interconversions: 4, 0
- Glutathione metabolism: 4, 0
- Methane metabolism: 4, 0
- Phenylalanine metabolism: 4, 0
- Benzoate degradation: 4, 0
- Inositol phosphate metabolism: 4, 0
- Valine, leucine and isoleucine biosynthesis: 4, 0
- Primary bile acid biosynthesis: 4, 0
- Chlorocyclohexane and chlorobenzene degradation: 4, 0
- D-Glutamine and D-glutamate metabolism: 3, 0
- beta-Alanine metabolism: 3, 0
- Sulfur metabolism: 3, 0
- Selenocompound metabolism: 3, 0
- Chloroalkane and chloroalkene degradation: 3, 0
- Ether lipid metabolism: 3, 0
- Lipoic acid metabolism: 3, 0
- alpha-Linolenic acid metabolism: 3, 0
- Nitrotoluene degradation: 3, 0
- Taurine and hypotaurine metabolism: 2, 0
- D-Alanine metabolism: 2, 0
- Carbon fixation in photosynthetic organisms: 2, 0
- Aminobenzoate degradation: 2, 0
- Phenylpropanoid biosynthesis: 2, 0
- Caprolactam degradation: 2, 0
- Styrene degradation: 2, 0
- Butirosin and neomycin biosynthesis: 2, 0
- Polyketide sugar unit biosynthesis: 2, 0
- Ascorbate and aldarate metabolism: 2, 0
- superpathway of fatty acid biosynthesis II (plant): 2, 0
- (aminomethyl)phosphonate degradation: 1, 0
- pyruvate fermentation to acetate and lactate I: 1, 0
- superoxide radicals degradation: 1, 0
- glucose and glucose-1-phosphate degradation: 1, 0
- superpathway of chorismate metabolism: 1, 0
- S-methyl-5-thio-alpha-D-ribose 1-phosphate degradation II: 1, 0
- pentose phosphate pathway (oxidative branch) I: 1, 0
- beta-alanine biosynthesis II: 1, 0
- choline-O-sulfate degradation: 1, 0
- Tyrosine metabolism: 1, 0
- Synthesis and degradation of ketone bodies: 1, 0
- superpathway of (Kdo)2-lipid A biosynthesis: 1, 0
- succinoglycan biosynthesis: 1, 0
- sedoheptulose bisphosphate bypass: 1, 0
- L-lysine biosynthesis I: 1, 0
- Tryptophan metabolism: 1, 0
- Lysine degradation: 1, 0
- superpathway of seleno-compound metabolism: 1, 0
- Steroid hormone biosynthesis: 1, 0
- D-Arginine and D-ornithine metabolism: 1, 0
- lactose degradation II: 1, 0
- Ethylbenzene degradation: 1, 0
- Xylene degradation: 1, 0
- Biosynthesis of ansamycins: 1, 0
- colanic acid building blocks biosynthesis: 1, 0
- long-chain fatty acid activation: 1, 0
- N-Glycan biosynthesis: 1, 0
- S-adenosyl-L-methionine cycle I: 1, 0
- Glycosphingolipid biosynthesis - ganglio series: 1, 0
- Penicillin and cephalosporin biosynthesis: 1, 0
- UREA CYCLE: 1, 0
- Biosynthesis of unsaturated fatty acids: 1, 0
- enterobacterial common antigen biosynthesis: 1, 0
- superpathway of cytosolic glycolysis (plants), pyruvate dehydrogenase and TCA cycle: 1, 0
- palmitate biosynthesis I (animals and fungi): 1, 0
- spermine and spermidine degradation I: 1, 0
- Flavone and flavonol biosynthesis: 1, 0
- Phosphonate and phosphinate metabolism: 1, 0
- sulfide oxidation III (persulfide dioxygenase): 1, 0
- ketogluconate metabolism: 1, 0
- ATP biosynthesis: 1, 0
- L-leucine degradation I: 1, 0

Biomass reaction Biomass_Bacteria: 54.613 H2O + 59.98 ATP + 0.001787 NAD + 4.5e-05 NADH + 0.000335 NADPH + 0.000112 NADP + 0.000168 CoA + 0.01128 NH3 + 0.000223 FAD + 0.000223 Pyridoxal phosphate + 0.000223 S-Adenosyl-L-methionine + 0.000279 Acetyl-CoA + 0.2557 L-Glutamate + 0.000223 Heme + 0.003008 Mn2+ + 0.5953 Glycine + 0.003008 Zn2+ + 0.4991 L-Alanine + 0.2091 GTP + 0.3334 L-Lysine + 0.2342 L-Aspartate + 0.000223 GSH + 0.00376 Sulfate + 0.2874 L-Arginine + 0.1298 CTP + 0.2557 L-Glutamine + 0.2097 L-Serine + 0.000223 TPP + 0.003008 Cu2+ + 0.1493 L-Methionine + 0.1401 UTP + 0.004512 Ca2+ + 0.05523 L-Tryptophan + 0.18 L-Phenylalanine + 0.134 L-Tyrosine + 3.1e-05 Malonyl-CoA + 9.8e-05 Succinyl-CoA + 0.08899 L-Cysteine + 0.000223 Tetrahydrofolate + 0.004512 Cl- + 0.4378 L-Leucine + 0.02481 dATP + 0.03327 Putrescine + 0.0921 L-Histidine + 0.000223 5-10-Methylenetetrahydrofolate + 0.2148 L-Proline + 0.2342 L-Asparagine + 0.003008 Co2+ + 0.4119 L-Valine + 0.2465 L-Threonine + 0.000223 10-Formyltetrahydrofolate + 0.000223 Chorismate + 0.000223 Riboflavin + 0.02561 dGTP + 0.007519 Mg + 0.006744 Spermidine + 0.2823 L-Isoleucine + 0.000223 5-Methyltetrahydrofolate + 0.02561 dCTP + 0.02481 TTP + 0.000223 Siroheme + 5.5e-05 Bactoprenyl diphosphate + 0.006767 Fe2+ + 0.006767 fe3 + 0.001345 two linked disacharide tripeptide murein units (uncrosslinked, middle of chain) + 0.000605 two disacharide linked murein units, tripeptide crosslinked tetrapeptide (A2pm->D-ala) (middle of chain) + 0.005381 two linked disacharide tetrapeptide murein units (uncrosslinked, middle of chain) + 0.005448 two disacharide linked murein units, tetrapeptide corsslinked tetrapeptide (A2pm->D-ala) (middle of chain) + 0.000673 three disacharide linked murein units (tetrapeptide crosslinked tetrapeptide (A2pm->D-ala) & tetrapeptide corsslinked tetrapeptide (A2pm->D-ala)) (middle of chain) => 59.81 ADP + 58.8062 Phosphate + 0.7498 PPi + 59.81 H+ + Biomass